N(7)-methylguanine-tRNA biosynthesis in Hoylesella loescheii DSM 19665 = JCM 12249 = ATCC 15930

Class: tRNA modification. Proteins placed by automatic annotation (unreviewed entries).

Member: tRNA (guanine(46)-N(7))-methyltransferase (EC 2.1.1.33). Genes: trmB (HMPREF1991_01046, A0A069QLF7)
  guanosine(46) in tRNA + S-adenosyl-L-methionine = N(7)-methylguanosine(46) in tRNA + S-adenosyl-L-homocysteine [RHEA:42708]
